A KEGG organism pathway
Organism: Porticoccus sp. Uisw_050_02 (Prokaryotes > Bacteria > other Gammaproteobacteria > Porticoccus)
Genes are placed on KEGG's reference pathway by orthology. The organism may not use every step.
Only part of this genome's gene assignments is listed here.

Reactions:
- Itaconate <=> Itaconyl-CoA. ATP + Itaconate + CoA <=> ADP + Orthophosphate + Itaconyl-CoA (R02404, EC 6.2.1.5). Catalysed by succinyl-CoA synthetase alpha subunit: sucD (ABXT41_03850); succinyl-CoA synthetase beta subunit: sucC (ABXT41_03855).

The pathway described above: C5-Branched dibasic acid metabolism - Porticoccus sp. Uisw_050_02
KEGG pathway port00660
Class: Metabolism > Carbohydrate metabolism
